Path2Models BMID000000142134: Alanine, aspartate and glutamate metabolism
Organism: Paracoccidioides brasiliensis (strain ATCC MYA-826 / Pb01)
29 reactions and 27 genes.
The model assigns no subsystems; reactions are grouped by the KEGG pathway of their KEGG reaction, so a group may be only a fragment of its pathway. Arrows are two-way because the pipeline did not curate directions.

1. 5-phosphoribosylamine:diphosphate phospho-alpha-D-ribosyltransferase (glutamate-amidating) (MNXR55597_i), EC 2.4.2.14
   H2O + L-glutamine zwitterion + 5-phosphoribosyl diphosphate <=> diphosphate(3-) + 5-phosphonato-D-ribosylaminium(1-) + L-glutamate  (intracellular)
   Genes: PAAG_04563

2. hydrogen-carbonate:L-glutamine amido-ligase (ADP-forming, carbamate-phosphorylating) (MNXR33037_i), EC 6.3.5.5
   H2O + 2 ATP + L-glutamine zwitterion + bicarbonate <=> 2 H(+) + carbamoyl phosphate(2-) + 2 ADP + L-glutamate + phosphate  (intracellular)
   Genes: PAAG_00394 or PAAG_04686 or PAAG_05241

3. carbamoyl-phosphate:L-aspartate carbamoyltransferase (MNXR856_i), EC 2.1.3.2
   H(+) + N-carbamoyl-L-aspartate(2-) + phosphate <=> carbamoyl phosphate(2-) + L-aspartate(1-)  (intracellular)
   Genes: PAAG_05241

4. IMP:L-aspartate ligase (GDP-forming) (MNXR54990_i), EC 6.3.4.4
   H(+) + IMP(2-) + L-aspartate(1-) + GTP <=> 2 H(+) + GDP(2-) + N(6)-(1,2-dicarboxylatoethyl)-AMP(4-) + phosphate  (intracellular)
   Genes: PAAG_02170

5. N6-(1,2-dicarboxyethyl)AMP AMP-lyase (fumarate-forming) (MNXR514_i), EC 4.3.2.2
   AMP + fumarate(2-) <=> N(6)-(1,2-dicarboxylatoethyl)-AMP(4-)  (intracellular)
   Genes: PAAG_04974

6. L-aspartate:L-glutamine amido-ligase (AMP-forming) (MNXR33036_i), EC 6.3.5.4
   H2O + ATP + L-glutamine zwitterion + L-aspartate(1-) <=> H(+) + diphosphate(3-) + AMP + L-asparagine zwitterion + L-glutamate  (intracellular)
   Genes: PAAG_02924 or PAAG_07563 or PAAG_01206

7. L-Asparagine amidohydrolase (MNXR842_i), EC 3.5.1.1, 3.5.1.38, 3.5.5.4
   NH4(+) + L-aspartate(1-) <=> L-asparagine zwitterion + H2O  (intracellular)
   Genes: PAAG_01206 or PAAG_02924 or PAAG_07563

8. L-aspartate:ammonia ligase (AMP-forming) (MNXR844_i), EC 6.3.1.1, 6.3.5.4
   H(+) + diphosphate(3-) + AMP + L-asparagine zwitterion <=> NH4(+) + ATP + L-aspartate(1-)  (intracellular)
   Genes: PAAG_01206 or PAAG_02924 or PAAG_07563

9. L-Aspartate:2-oxoglutarate aminotransferase (MNXR32641_i), EC 2.6.1.1
   oxaloacetate + L-glutamate <=> 2-oxoglutarate + L-aspartate(1-)  (intracellular)
   Genes: PAAG_02603 or PAAG_06506 or PAAG_08207

10. L-Alanine:2-oxoglutarate aminotransferase (MNXR32635_i), EC 2.6.1.2
   pyruvate + L-glutamate <=> 2-oxoglutarate + L-alanine zwitterion  (intracellular)
   Genes: PAAG_08207 or PAAG_02603 or PAAG_06506

11. L-Glutamate:NADP+ oxidoreductase (transaminating) (MNXR31609_i), EC 1.4.1.13
   H(+) + 2-oxoglutarate + L-glutamine zwitterion + NADPH <=> NADP(+) + 2 L-glutamate  (intracellular)
   Genes: PAAG_07999 or PAAG_01002 or PAAG_07689

12. L-glutamate:NAD+ oxidoreductase (transaminating) (MNXR31608_i), EC 1.4.1.14
   H(+) + NADH(2-) + 2-oxoglutarate + L-glutamine zwitterion <=> NAD(+) + 2 L-glutamate  (intracellular)
   Genes: PAAG_07999 or PAAG_01002 or PAAG_07689

13. L-glutamate:NAD+ oxidoreductase (deaminating) (MNXR32818_i), EC 1.4.1.2, 1.4.1.3, 1.4.1.4
   H2O + NAD(+) + L-glutamate <=> H(+) + NADH(2-) + NH4(+) + 2-oxoglutarate  (intracellular)
   Genes: PAAG_01002 or PAAG_07689 or PAAG_07999

14. L-Glutamate:NADP+ oxidoreductase (deaminating) (MNXR33333_i), EC 1.4.1.13, 1.4.1.2, 1.4.1.3, 1.4.1.4
   H2O + NADP(+) + L-glutamate <=> H(+) + NH4(+) + 2-oxoglutarate + NADPH  (intracellular)
   Genes: PAAG_07689 or PAAG_01002 or PAAG_07999

15. 4-aminobutanoate:2-oxoglutarate aminotransferase (MNXR30569_i), EC 2.6.1.19
   4-oxobutanoate + L-glutamate <=> 4-aminobutanoate + 2-oxoglutarate  (intracellular)
   Genes: PAAG_00468

16. L-glutamate 1-carboxy-lyase (4-aminobutanoate-forming) (MNXR31600_i), EC 4.1.1.15, 4.1.1.19
   H(+) + L-glutamate <=> CO(2) + 4-aminobutanoate  (intracellular)
   Genes: PAAG_03506 or PAAG_04483 or PAAG_07210

17. 4-aminobutyrate transaminase (pyruvate dependent) (MNXR22781_i), EC 2.6.1.-, 2.6.1.96
   4-oxobutanoate + L-alanine zwitterion <=> 4-aminobutanoate + pyruvate  (intracellular)
   Genes: PAAG_00468

18. L-Alanine:glyoxylate aminotransferase (MNXR574_i), EC 2.6.1.44
   pyruvate + glycine <=> L-alanine zwitterion + glyoxylate  (intracellular)
   Genes: PAAG_08207

19. L-Alanine:NAD+ oxidoreductase (deaminating) (MNXR621_i), EC 1.4.1.1
   H2O + L-alanine zwitterion + NAD(+) <=> H(+) + NADH(2-) + NH4(+) + pyruvate  (intracellular)
   Genes: PAAG_08207

20. Succinate-semialdehyde:NAD+ oxidoreductase (MNXR4909_i), EC 1.2.1.16, 1.2.1.24
   2 H(+) + NADH(2-) + succinate(2-) <=> 4-oxobutanoate + H2O + NAD(+)  (intracellular)
   Genes: PAAG_08718

21. (S)-1-pyrroline-5-carboxylate:NAD+ oxidoreductase (MNXR32068_i), EC 1.5.1.-, 1.5.1.12
   2 H2O + (S)-1-pyrroline-5-carboxylate + NAD(+) <=> H(+) + NADH(2-) + L-glutamate  (intracellular)
   Genes: PAAG_05253

22. L-Glutamate:ammonia ligase (ADP-forming) (MNXR32767_i), EC 6.3.1.2
   H(+) + L-glutamine zwitterion + ADP + phosphate <=> NH4(+) + ATP + L-glutamate  (intracellular)
   Genes: PAAG_04525 or PAAG_07003

23. (S)-1-pyrroline-5-carboxylate:NADP+ oxidoreductase (MNXR32829_i), EC 1.5.1.12
   2 H2O + (S)-1-pyrroline-5-carboxylate + NADP(+) <=> H(+) + NADPH + L-glutamate  (intracellular)
   Genes: PAAG_05253

24. L-glutamine:D-fructose-6-phosphate isomerase (deaminating) (MNXR37162_i), EC 2.6.1.16
   L-glutamine zwitterion + beta-D-fructofuranose 6-phosphate(2-) <=> 2-ammonio-2-deoxy-D-glucopyranose 6-phosphate(1-) + L-glutamate  (intracellular)
   Genes: PAAG_00850 or PAAG_01371

25. L-Glutamine amidohydrolase (MNXR32746_i), EC 1.4.1.13, 1.4.7.1, 3.5.1.2, 3.5.1.38, 4.3.3.6, 6.3.5.4, 6.3.5.5
   H2O + L-glutamine zwitterion <=> NH4(+) + L-glutamate  (intracellular)
   Genes: PAAG_04525 or PAAG_07003

26. Succinate-semialdehyde:NADP+ oxidoreductase (MNXR4910_i), EC 1.2.1.16, 1.2.1.79
   2 H(+) + succinate(2-) + NADPH <=> 4-oxobutanoate + H2O + NADP(+)  (intracellular)
   Genes: PAAG_08718

27. L-alanine:oxaloacetate aminotransferase (MNXR14595_i), EC 2.6.1.12
   pyruvate + L-aspartate(1-) <=> L-alanine zwitterion + oxaloacetate  (intracellular)
   Genes: PAAG_08207

28. L-Citrulline:L-aspartate ligase (AMP-forming) (MNXR783_i), EC 6.3.4.5
   H(+) + diphosphate(3-) + AMP + (N(omega)-L-arginino)succinate(1-) <=> L-citrulline zwitterion + ATP + L-aspartate(1-)  (intracellular)
   Genes: PAAG_07114

29. 2-(Nomega-L-arginino)succinate arginine-lyase (fumarate-forming) (MNXR782_i), EC 4.3.2.1
   L-argininium(1+) + fumarate(2-) <=> (N(omega)-L-arginino)succinate(1-)  (intracellular)
   Genes: PAAG_06407

Genes: PAAG_04563, PAAG_04974, PAAG_02170, PAAG_00394, PAAG_04686, PAAG_05241, PAAG_02924, PAAG_07563, PAAG_01206, PAAG_02603, PAAG_06506, PAAG_08207, PAAG_07114, PAAG_06407, PAAG_08718, PAAG_07999, PAAG_01002, PAAG_07689, PAAG_00468, PAAG_03506, PAAG_04483, PAAG_07210, PAAG_04525, PAAG_07003, PAAG_05253, PAAG_00850, PAAG_01371